Organism: Macaca mulatta

Receptors in cell-cell communication lists:
1. IL6ST: listed by ConnectomeDB2025; inferred from the human pair; PMID 16051226, 9568895
2. LIFR: listed by ConnectomeDB2025; inferred from the human pair; PMID 12601009, 16051226
3. LRP1: listed by ConnectomeDB2025; inferred from the human pair; PMID 36028175

Ligand: LIF